# Vesicle trafficking > ER export trafficking > vesicle tethering > TRAPP-I tethering complex > component TRAPPC4/TRS23

Organism: Helianthus annuus
Source: MapMan bin assignment (PLAZA 5.0)

Genes assigned to this bin (4):
- HanXRQChr14g0432401
- HanXRQChr05g0144301
- HanXRQChr12g0382401
- HanXRQChr01g0011571

Identifier: 22.1.3.1.4
Parent bin: Vesicle trafficking > ER export trafficking > vesicle tethering > TRAPP-I tethering complex
